A KEGG organism pathway
Organism: Sulfurisphaera tokodaii (Prokaryotes > Archaea > Thermoproteota > Sulfurisphaera)
Projected from a reference pathway through KEGG orthologs, so not all of it need apply to this organism.

Reaction sequence 1
1) L-Glutamine => Carbamoyl phosphate. 2 ATP + L-Glutamine + HCO3- + H2O <=> 2 ADP + Orthophosphate + L-Glutamate + Carbamoyl phosphate (R00575, EC 6.3.5.5). Catalysed by carbamoyl-phosphate synthase large subunit: carB (STK_15040); carbamoyl-phosphate synthase small subunit: carA (STK_15030).
2) Carbamoyl phosphate => N-Carbamoyl-L-aspartate. Carbamoyl phosphate + L-Aspartate <=> Orthophosphate + N-Carbamoyl-L-aspartate (R01397, EC 2.1.3.2). Catalysed by aspartate carbamoyltransferase catalytic subunit: pyrB (STK_14800); aspartate carbamoyltransferase regulatory subunit: pyrI (STK_14790).
3) N-Carbamoyl-L-aspartate <=> (S)-Dihydroorotate. (S)-Dihydroorotate + H2O <=> N-Carbamoyl-L-aspartate (R01993, EC 3.5.2.3). Catalysed by dihydroorotase: pyrC (STK_14780).
4) (S)-Dihydroorotate <=> Orotate. (S)-Dihydroorotate + Fumarate <=> Orotate + Succinate (R01867, EC 1.3.98.1). Catalysed by dihydroorotate dehydrogenase (fumarate): pyrD (STK_14770).
5) Orotate + 5-Phospho-alpha-D-ribose 1-diphosphate <=> Orotidine 5'-phosphate. Orotidine 5'-phosphate + Diphosphate <=> Orotate + 5-Phospho-alpha-D-ribose 1-diphosphate (R01870, EC 2.4.2.10). Catalysed by orotate phosphoribosyltransferase: pyrE (STK_14810).
6) Orotidine 5'-phosphate => UMP. Orotidine 5'-phosphate <=> UMP + CO2 (R00965, EC 4.1.1.23). Catalysed by orotidine-5'-phosphate decarboxylase: pyrF (STK_14820).

Reaction sequence 2
1) UMP <=> UDP. ATP + UMP <=> ADP + UDP (R00158, EC 2.7.4.22). Catalysed by uridylate kinase: pyrH (STK_13000).
2) UDP <=> UTP. ATP + UDP <=> ADP + UTP (R00156, EC 2.7.4.6). Catalysed by nucleoside-diphosphate kinase: ndk (STK_02800).
3) UTP => CTP. ATP + UTP + Ammonia <=> ADP + Orthophosphate + CTP (R00571, EC 6.3.4.2). Catalysed by CTP synthase: pyrG (STK_02370). Alternatively: ATP + UTP + L-Glutamine + H2O <=> ADP + Orthophosphate + CTP + L-Glutamate (R00573, EC 6.3.4.2). Catalysed by CTP synthase: pyrG.
4) CTP <=> CDP. ATP + CDP <=> ADP + CTP (R00570, EC 2.7.4.6). Catalysed by nucleoside-diphosphate kinase: ndk.

Reaction sequence 3
1) ADP => dADP. dADP + Thioredoxin disulfide + H2O <=> Thioredoxin + ADP (R02017, EC 1.17.4.1). Catalysed by ribonucleoside-diphosphate reductase alpha chain: nrd (STK_12590); ribonucleoside-diphosphate reductase beta chain: STK_16200.
2) dADP => dATP. ATP + dADP <=> ADP + dATP (R01137, EC 2.7.4.6). Catalysed by nucleoside-diphosphate kinase: ndk.
3) New starting compound: GDP => dGDP. dGDP + Thioredoxin disulfide + H2O <=> GDP + Thioredoxin (R02019, EC 1.17.4.1). Catalysed by ribonucleoside-diphosphate reductase alpha chain: nrd; ribonucleoside-diphosphate reductase beta chain: STK_16200.
4) dGDP => dGTP. ATP + dGDP <=> ADP + dGTP (R01857, EC 2.7.4.6). Catalysed by nucleoside-diphosphate kinase: ndk.
5) New starting compound: CDP => dCDP. dCDP + Thioredoxin disulfide + H2O <=> Thioredoxin + CDP (R02024, EC 1.17.4.1). Catalysed by ribonucleoside-diphosphate reductase alpha chain: nrd; ribonucleoside-diphosphate reductase beta chain: STK_16200.
6) dCDP <=> dCTP. ATP + dCDP <=> ADP + dCTP (R02326, EC 2.7.4.6). Catalysed by nucleoside-diphosphate kinase: ndk.
7) New starting compound: UDP => dUDP. dUDP + Thioredoxin disulfide + H2O <=> Thioredoxin + UDP (R02018, EC 1.17.4.1). Catalysed by ribonucleoside-diphosphate reductase alpha chain: nrd; ribonucleoside-diphosphate reductase beta chain: STK_16200.
8) dUDP <=> dUTP. ATP + dUDP <=> ADP + dUTP (R02331, EC 2.7.4.6). Catalysed by nucleoside-diphosphate kinase: ndk.

Reaction sequence 4
1) Uracil <=> 5,6-Dihydrouracil. 5,6-Dihydrouracil + NAD+ <=> Uracil + NADH + H+ (R00977, EC 1.3.1.1). Catalysed by dihydropyrimidine dehydrogenase (NAD+) subunit PreA: pydA (STK_11200).
2) 5,6-Dihydrouracil <=> 3-Ureidopropionate. 5,6-Dihydrouracil + H2O <=> 3-Ureidopropionate (R02269, EC 3.5.2.2). Catalysed by dihydropyrimidinase: STK_10110, STK_10200, pydB (STK_11180).
3) 3-Ureidopropionate => beta-Alanine. 3-Ureidopropionate + H2O <=> beta-Alanine + CO2 + Ammonia (R00905, EC 3.5.1.6). Catalysed by beta-ureidopropionase: pydC (STK_10180), pydC (STK_11210).
4) New starting compound: Thymine <=> (R)-5,6-Dihydrothymine. (R)-5,6-Dihydrothymine + NAD+ <=> Thymine + NADH + H+ (R11026, EC 1.3.1.1). Catalysed by dihydropyrimidine dehydrogenase (NAD+) subunit PreA: pydA.
5) (R)-5,6-Dihydrothymine <=> (R)-3-Ureidoisobutyrate. (R)-5,6-Dihydrothymine + H2O <=> (R)-3-Ureidoisobutyrate (R03055, EC 3.5.2.2). Catalysed by dihydropyrimidinase: STK_10110, STK_10200, pydB.
6) (R)-3-Ureidoisobutyrate => (R)-3-Amino-2-methylpropanoate. (R)-3-Ureidoisobutyrate + H2O <=> (R)-3-Amino-2-methylpropanoate + CO2 + Ammonia (R04666, EC 3.5.1.6). Catalysed by beta-ureidopropionase: pydC.

Reaction sequence 5 (genes listed for only part of it)
1) UDP => dUDP. Reaction R02018 (nrd, STK_16200), as in step 7 of reaction sequence 3.
2) dUDP <=> dUTP. Reaction R02331 (ndk), as in step 8 of reaction sequence 3.
3) dUTP => dUMP. Reaction R02100. No gene is listed for this step.
4) dUMP => dTMP. 5,10-Methylenetetrahydrofolate + dUMP + NADPH + H+ <=> Tetrahydrofolate + dTMP + NADP+ (R06613, EC 2.1.1.148). Catalysed by thymidylate synthase (FAD): thyX (STK_22150).
5) dTMP => dTDP. ATP + dTMP <=> ADP + dTDP (R02094, EC 2.7.4.9). Catalysed by dTMP kinase: tmk (STK_04620), STK_15420, tmk (STK_15430).
6) dTDP <=> dTTP. ATP + dTDP <=> ADP + dTTP (R02093, EC 2.7.4.6). Catalysed by nucleoside-diphosphate kinase: ndk.

Further reactions
* Uracil => UMP. UMP + Diphosphate <=> Uracil + 5-Phospho-alpha-D-ribose 1-diphosphate (R00966, EC 2.4.2.9). Catalysed by uracil phosphoribosyltransferase: upp (STK_02810).
* dUMP => dUDP. ATP + dUMP <=> ADP + dUDP (R02098, EC 2.7.4.9). Catalysed by dTMP kinase: tmk, STK_15420.
* Cytosine => Uracil. Cytosine + H2O <=> Uracil + Ammonia (R00974, EC 3.5.4.1). Catalysed by cytosine/creatinine deaminase: STK_10140, codA (STK_24030).
* CMP <=> CDP. ATP + CMP <=> ADP + CDP (R00512, EC 2.7.4.25). Catalysed by CMP/dCMP kinase: cmk (STK_04080).
* dCMP <=> dCDP. ATP + dCMP <=> ADP + dCDP (R01665, EC 2.7.4.25). Catalysed by CMP/dCMP kinase: cmk.
* 2'-Deoxy-5-hydroxymethylcytidine-5'-diphosphate => 2'-Deoxy-5-hydroxymethylcytidine-5'-triphosphate. 2'-Deoxy-5-hydroxymethylcytidine-5'-diphosphate + ATP <=> 2'-Deoxy-5-hydroxymethylcytidine-5'-triphosphate + ADP (R00139, EC 2.7.4.6). Catalysed by nucleoside-diphosphate kinase: ndk.
* dCTP => dUTP. dCTP + H2O <=> dUTP + Ammonia (R02325, EC 3.5.4.13). Catalysed by dCTP deaminase: dut (STK_02260), STK_16320.
* 5-Methylcytosine => Thymine. 5-Methylcytosine + H2O <=> Thymine + Ammonia (R01411, EC 3.5.4.1). Catalysed by cytosine/creatinine deaminase: STK_10140, codA.

Name of this pathway: Pyrimidine metabolism - Sulfurisphaera tokodaii
KEGG pathway sto00240
Class: Metabolism > Nucleotide metabolism

Modules complete in this genome
* De novo pyrimidine biosynthesis, glutamine (+ PRPP) => UMP (M00051)
* Pyrimidine ribonucleotide biosynthesis, UMP => UDP/UTP,CDP/CTP (M00052)
* Deoxyribonucleotide biosynthesis, ADP/GDP/CDP/UDP => dATP/dGTP/dCTP/dUTP (M00053)
